Organism: Ananas comosus
Source: MapMan bin assignment (PLAZA 5.0)

Genes assigned to this bin (2):
- LOC109716980 (60S acidic ribosomal protein P2A-like)
- LOC109726474 (60S acidic ribosomal protein P2A-like)

MapMan bin: Protein biosynthesis > ribosome biogenesis > large ribosomal subunit (LSU) > LSU proteome > component RPP2
Identifier: 17.1.2.1.47
Parent bin: Protein biosynthesis > ribosome biogenesis > large ribosomal subunit (LSU) > LSU proteome
